Glyoxylate Metabolism in Jeotgalibacillus campisalis SF 57
Subsystem of EMBL GEMs Jeotgalibacillus campisalis SF 57, a genome-scale metabolic model of Jeotgalibacillus campisalis SF 57. It holds 3 reactions and 2 genes.
The model file names no subsystems; reactions are grouped by the subsystem or pathway that their identifiers have in BiGG, VMH, KEGG or MetaCyc, so a group may be only a fragment of its pathway.

1. Glycerate kinase (GLYCK), EC 2.7.1.31
   ATP + (R)-Glycerate → 3-Phospho-D-glycerate + ADP + H+  (cytosol)
   Genes: WP_041061262.1

2. Glycolate dehydrogenase (NAD) (GLYCLTDx), EC 1.1.1.79
   Glyoxylate + H+ + NADH → Glycolate + NAD+  (cytosol)
   Genes: WP_041060747.1

3. Glycolate dehydrogenase (NADP) (GLYCLTDy), EC 1.1.1.79
   Glyoxylate + H+ + NADPH → Glycolate + NADP+  (cytosol)
   Genes: WP_041060747.1

Genes: WP_041061262.1, WP_041060747.1